Organism: Candidatus Pristimantibacillus lignocellulolyticus, genome GCA_023639215.1 (Bacilli); 4 of 11 orthologous groups of one pathway present.

- ThiD, Hydroxymethylpyrimidine/phosphomethylpyrimidine kinase (COG0351; EC 2.7.1.49;EC 2.7.4.7): NAG76_06360 (URN95863.1, 277 aa)
  4-amino-5-hydroxymethyl-2-methylpyrimidine + ATP = 4-amino-2-methyl-5-(phosphooxymethyl)pyrimidine + ADP + H(+); 4-amino-2-methyl-5-(phosphooxymethyl)pyrimidine + ATP = 4-amino-2-methyl-5-(diphosphooxymethyl)pyrimidine + ADP
- ThiI, Adenylyl- and sulfurtransferase ThiI (COG0301; EC 2.8.1.4): NAG76_15095 (URN93156.1, 409 aa)
  [ThiI sulfur-carrier protein]-S-sulfanyl-L-cysteine + a uridine in tRNA + 2 reduced [2Fe-2S]-[ferredoxin] + ATP + H(+) = [ThiI sulfur-carrier protein]-L-cysteine + a 4-thiouridine in tRNA + 2 oxidized [2Fe-2S]-[ferredoxin] + AMP + diphosphate
- ThiL, Thiamine monophosphate kinase (COG0611; EC 2.7.4.16): NAG76_10605 (URN96638.1, 347 aa)
  thiamine phosphate + ATP = thiamine diphosphate + ADP
- ThiN, Thiamine pyrophosphokinase (COG1564; EC 2.7.6.2): NAG76_19185 (URN93928.1, 213 aa)
  thiamine + ATP = thiamine diphosphate + AMP + H(+)
Not found in this genome: ThiC (COG0422), ThiS (COG2104), ThiE (COG0352), ThiG (COG2022), ThiH (COG1060), ThiM (COG2145), ThiR (COG1992)

Pathway or system: Thiamine biosynthesis.
